Glutathione biosynthesis in Alca torda

Class: Sulfur metabolism. Proteins placed by automatic annotation (unreviewed entries).

Sub-pathway: glutathione from L-cysteine and L-glutamate
Step 1 of 2: glutamate--cysteine ligase (EC 6.3.2.2). Genes: Gclc (ALCTOR_R01505, A0A7K6YQA9)
  L-cysteine + L-glutamate + ATP = gamma-L-glutamyl-L-cysteine + ADP + phosphate + H(+) [RHEA:13285]
Step 2 of 2: glutathione synthase (EC 6.3.2.3). Genes: Gss (ALCTOR_R02586, A0A7K6YPI2)
  gamma-L-glutamyl-L-cysteine + glycine + ATP = glutathione + ADP + phosphate + H(+) [RHEA:13557]
  gamma-L-glutamyl-(2S)-2-aminobutanoate + glycine + ATP = ophthalmate + ADP + phosphate + H(+) [RHEA:72075]

Not placed at a step:
Other members. Genes: Gclm (ALCTOR_R01041, A0A7K6YQQ1)
